# Protein homeostasis > ubiquitin-proteasome system > ubiquitin-fold protein conjugation > Cullin-based ubiquitylation complexes > CUL4-DDB1 E3 ubiquitin ligase complexes > COP10-DET1 module > E2 conjugating enzyme variant component COP10

Organism: Musa acuminata
Source: MapMan bin assignment (PLAZA 5.0)

Genes assigned to this bin (1):
- Ma04_g28760

Identifier: 19.2.2.8.3.3.1
Parent bin: Protein homeostasis > ubiquitin-proteasome system > ubiquitin-fold protein conjugation > Cullin-based ubiquitylation complexes > CUL4-DDB1 E3 ubiquitin ligase complexes > COP10-DET1 module
